Organism: Fibrisoma montanum. Proteins placed by automatic annotation (unreviewed entries).

Sub-pathway: L-alanine and anthranilate from L-kynurenine
Step 1 of 1: kynureninase (EC 3.7.1.3). Genes: kynU (DYU11_07155, A0A418ME50)
  3-hydroxy-L-kynurenine + H2O = 3-hydroxyanthranilate + L-alanine + H(+) [RHEA:25143]
  L-kynurenine + H2O = anthranilate + L-alanine + H(+) [RHEA:16813]

Pathway: L-kynurenine degradation (amino-acid degradation) in Fibrisoma montanum.
